MapMan bin: Coenzyme metabolism > coenzyme A biosynthesis > phosphopantothenoylcysteine synthetase
Species: Triticum turgidum
Database: MapMan bin assignment (PLAZA 5.0)
Identifier: 7.4.3
Parent bin: Coenzyme metabolism > coenzyme A biosynthesis

Genes assigned to this bin (3):
- TRITD6Bv1G117810
- TRITD7Av1G268100
- TRITD7Bv1G220180
